Thiamine diphosphate biosynthesis in Hymenobacter polaris

Class: Cofactor biosynthesis. Proteins placed by automatic annotation (unreviewed entries).

Sub-pathway: thiamine phosphate from 4-amino-2-methyl-5-diphosphomethylpyrimidine and 4-methyl-5-(2-phosphoethyl)-thiazole
Step 1 of 1: thiamine phosphate synthase (EC 2.5.1.3). Genes: thiE (HHL22_04420, A0A7Y0ABT4)
  4-methyl-5-(2-phosphooxyethyl)-thiazole + 4-amino-2-methyl-5-(diphosphooxymethyl)pyrimidine + H(+) = thiamine phosphate + diphosphate [RHEA:22328]
  2-(2-carboxy-4-methylthiazol-5-yl)ethyl phosphate + 4-amino-2-methyl-5-(diphosphooxymethyl)pyrimidine + 2 H(+) = thiamine phosphate + CO2 + diphosphate [RHEA:47848]
  2-[(2R,5Z)-2-carboxy-4-methylthiazol-5(2H)-ylidene]ethyl phosphate + 4-amino-2-methyl-5-(diphosphooxymethyl)pyrimidine + 2 H(+) = thiamine phosphate + CO2 + diphosphate [RHEA:47844]

Sub-pathway: thiamine diphosphate from thiamine phosphate
Step 1 of 1: thiamine-phosphate kinase (EC 2.7.4.16). Genes: thiL (HHL22_07465, A0A7Y0FM22)
  thiamine phosphate + ATP = thiamine diphosphate + ADP [RHEA:15913]

Not placed at a step:
Member: phosphomethylpyrimidine synthase (EC 4.1.99.17). Genes: thiC (HHL22_04410, A0A7Y0AC42)
  5-amino-1-(5-phospho-beta-D-ribosyl)imidazole + S-adenosyl-L-methionine = 4-amino-2-methyl-5-(phosphooxymethyl)pyrimidine + CO + 5'-deoxyadenosine + formate + L-methionine + 3 H(+) [RHEA:24840]
Member: thiazole synthase (EC 2.8.1.10). Genes: thiG (HHL22_04425, A0A7Y0ACB1)
  [ThiS sulfur-carrier protein]-C-terminal-Gly-aminoethanethioate + 2-iminoacetate + 1-deoxy-D-xylulose 5-phosphate = [ThiS sulfur-carrier protein]-C-terminal Gly-Gly + 2-[(2R,5Z)-2-carboxy-4-methylthiazol-5(2H)-ylidene]ethyl phosphate + 2 H2O + H(+) [RHEA:26297]
